Riboflavin biosynthesis in Thermosinus thermophiluss DSM 23256

Class: Cofactor biosynthesis. Proteins placed by automatic annotation (unreviewed entries).

Sub-pathway: 2-hydroxy-3-oxobutyl phosphate from D-ribulose 5-phosphate
Step 1 of 1: 3,4-dihydroxy-2-butanone-4-phosphate synthase (EC 4.1.99.12); GTP cyclohydrolase II (EC 3.5.4.25). Genes: ribBA (SAMN05660235_01485, A0A1G7KTW9)
  D-ribulose 5-phosphate = (2S)-2-hydroxy-3-oxobutyl phosphate + formate + H(+) [RHEA:18457]
  GTP + 4 H2O = 2,5-diamino-6-hydroxy-4-(5-phosphoribosylamino)-pyrimidine + formate + 2 phosphate + 3 H(+) [RHEA:23704]

Sub-pathway: 5-amino-6-(D-ribitylamino)uracil from GTP
Step 2 of 4: diaminohydroxyphosphoribosylaminopyrimidine deaminase (EC 3.5.4.26); 5-amino-6-(5-phosphoribosylamino)uracil reductase (EC 1.1.1.193). Genes: SAMN05660235_01483 (A0A1G7KTC0)
  2,5-diamino-6-hydroxy-4-(5-phosphoribosylamino)-pyrimidine + H2O + H(+) = 5-amino-6-(5-phospho-D-ribosylamino)uracil + NH4(+) [RHEA:21868]
  5-amino-6-(5-phospho-D-ribitylamino)uracil + NADP(+) = 5-amino-6-(5-phospho-D-ribosylamino)uracil + NADPH + H(+) [RHEA:17845]

Sub-pathway: riboflavin from 2-hydroxy-3-oxobutyl phosphate and 5-amino-6-(D-ribitylamino)uracil
Step 1 of 2: 6,7-dimethyl-8-ribityllumazine synthase (EC 2.5.1.78). Genes: ribH (SAMN05660235_01486, A0A1G7KTH7)
  (2S)-2-hydroxy-3-oxobutyl phosphate + 5-amino-6-(D-ribitylamino)uracil = 6,7-dimethyl-8-(1-D-ribityl)lumazine + phosphate + 2 H2O + H(+) [RHEA:26152]
